angiotensin (1-7) signaling pathway
Chinchilla lanigera, Rat Genome Database Pathway Ontology annotations

Angiotensin (1-7) is derived from angiotensin II through the action of angiotensin converting enzyme 2 (ACE2) or from angiotensin I through the action of neutral endopeptidase (NEP). Angiotensin (1-7) signaling appears to have a vasodilatory effect but the exact action of this peptide in humans remains to be established.

Identifier: PW:0000529
Parent terms: is a angiotensin signaling pathway
Evidence codes: ISO sequence orthology

Genes annotated directly (4):
- Mme (membrane metalloendopeptidase): ISO PMID:10642323; ISO PMID:15638741
- Mas1 (MAS1 proto-oncogene, G protein-coupled receptor): ISO PMID:15951342; ISO PMID:16520407
- Agt (angiotensinogen): ISO PMID:15951342
- Ace2 (angiotensin converting enzyme 2): ISO PMID:15638741
